A KEGG organism pathway
Organism: Equus przewalskii (Przewalski's horse) (Eukaryotes > Animals > Mammals > Perissodactyla)
Projected from a reference pathway through KEGG orthologs, so not all of it need apply to this organism.

## Interactions and regulation (reference wiring, genes placed by orthology)
* Key: -> activation, -| inhibition, => induced expression, =| repressed expression, --- binding, -+- dissociation, ..> indirect effect, -/- lost interaction, ... state change.
* COL1A1 group (COL1A1, COL1A2, COL2A1, COL4A6, COL4A3, COL4A4, COL4A2, COL4A1, COL4A5, COL6A6, COL6A5, COL6A3, COL6A1, COL6A2, COL9A1, COL9A2, COL9A3, 103550800 [COL6A]) -> the complex of ITGB1 + ITGA1
* LAMC1 group (LAMC1, LAMB1, LAMA2, LAMA1, LAMA5, LAMA3, LAMA4, LAMB2, LAMB3, LAMB4, LAMC2, LAMC3) -> the complex of ITGB1 + ITGA1
* COL1A1 group -> the complex of ITGA2 + ITGB1
* LAMC1 group -> the complex of ITGA2 + ITGB1
* FN1 -> the complex of ITGA8 + ITGB1
* VTN -> the complex of ITGA8 + ITGB1
* TNN group (TNN, TNR, TNC, TNXB) -> the complex of ITGA8 + ITGB1
* the complex of NPNT + FREM2/FREM1 + FRAS1 -> the complex of ITGA8 + ITGB1
* VTN -> the complex of ITGAV + ITGB3
* FN1 -> the complex of ITGAV + ITGB3
* VWF -> the complex of ITGAV + ITGB3
* SPP1 -> the complex of ITGAV + ITGB3
* IBSP -> the complex of ITGAV + ITGB3
* DMP1 -> the complex of ITGAV + ITGB3
* MEPE -> the complex of ITGAV + ITGB3
* COL1A1 group -> CD44
* CD44 is linked to Hyaluronic acid via Hyaluronic acid
* FN1 -> CD44
* LAMC1 group -> CD44
* COL1A1 group -> SDC1/SDC4
* FN1 -> SDC1/SDC4
* CHAD -> the complex of ITGA2 + ITGB1
* LAMC1 group -> the complex of ITGA3 + ITGB1
* RELN -> the complex of ITGA3 + ITGB1
* THBS1 group (THBS1, THBS2, THBS3, THBS4, COMP) -> the complex of ITGA3 + ITGB1
* COL1A1 group -> the complex of ITGA3 + ITGB1
* TNN group -> the complex of ITGA9 + ITGB1
* SPP1 -> the complex of ITGA9 + ITGB1
* COL1A1 group -> the complex of ITGA9 + ITGB1
* LAMC1 group -> the complex of ITGA9 + ITGB1
* TNN group -> the complex of ITGAV + ITGB3
* THBS1 group -> the complex of ITGAV + ITGB3
* VTN -> the complex of ITGA2B + ITGB3
* FN1 -> the complex of ITGA2B + ITGB3
* VWF -> the complex of ITGA2B + ITGB3
* THBS1 group -> the complex of ITGA2B + ITGB3
* THBS1 group -> SDC1/SDC4
* TNN group -> SDC1/SDC4
* LAMC1 group -> SV2C/SV2A/SV2B
* FN1 -> the complex of ITGA3 + ITGB1
* FN1 -> the complex of ITGA4 + ITGB1
* SPP1 -> the complex of ITGA4 + ITGB1
* COL1A1 group -> the complex of ITGA10 + ITGB1
* COL1A1 group -> the complex of ITGA11 + ITGB1
* FN1 -> the complex of ITGAV + ITGB1
* VTN -> the complex of ITGAV + ITGB5
* IBSP -> the complex of ITGAV + ITGB5
* SPP1 -> the complex of ITGAV + ITGB5
* FN1 -> the complex of ITGB6 + ITGAV
* THBS1 group -> CD36
* VWF -> the complex of GP9 + GP1BB + GP1BA + GP5
* COL1A1 group -> GP6
* FN1 -> the complex of ITGA5 + ITGB1
* LAMC1 group -> the complex of ITGA6 + ITGB1
* SPP1 -> the complex of ITGAV + ITGB1
* VTN -> the complex of ITGAV + ITGB1
* DSPP -> the complex of ITGAV + ITGB1
* TNN group -> the complex of ITGB6 + ITGAV
* COL1A1 group -> the complex of ITGB8 + ITGAV
* FN1 -> the complex of ITGB8 + ITGAV
* LAMC1 group -> the complex of ITGB8 + ITGAV
* DSPP -> the complex of ITGB6 + ITGAV
* LAMC1 group -> DAG1
* AGRN -> DAG1
* HSPG2 -> DAG1
* THBS1 group -> CD47
* LAMC1 group -> the complex of ITGA7 + ITGB1
* FN1 -> the complex of ITGA4 + ITGB7
* VTN -> the complex of ITGB8 + ITGAV
* LAMC1 group -> the complex of ITGB4 + ITGA6
* HMMR is linked to Hyaluronic acid via Hyaluronic acid

## Genes
* COL4A6 (103540115): collagen alpha-6(IV) chain isoform X1 [K06237]
* DSPP (103540489): dentin sialophosphoprotein-like [K23573]
* ITGA4 (103540739): integrin alpha-4 [K06483]
* SV2C (103540800): synaptic vesicle glycoprotein 2C-like [K06258]
* GP9 (103543013): glycoprotein IX platelet [K06263]
* COL9A1 (103544032): collagen alpha-1(IX) chain isoform X1 [K08131]
* GP5 (103546190): platelet glycoprotein V [K06260]
* NPNT (103546321): nephronectin isoform X1 [K06824]
* THBS2 (103546470): thrombospondin 2 [K04659]
* ITGB4 (103546589): integrin subunit beta 4 [K06525]
* COL2A1 (103546826): collagen type II alpha 1 chain [K19719]
* ITGB6 (103546835): integrin subunit beta 6 [K06589]
* VWF (103546989): von Willebrand factor [K03900]
* COL4A3 (103547138): collagen type IV alpha 3 chain [K06237]
* COL4A4 (103547140): collagen type IV alpha 4 chain [K06237]
* ITGB5 (103547475): integrin subunit beta 5 [K06588]
* LAMA4 (103547537): laminin subunit alpha 4 [K06241]
* SV2A (103547611): synaptic vesicle glycoprotein 2A [K06258]
* LAMB3 (103548659): laminin subunit beta 3 [K06244]
* CHAD (103549559): chondroadherin [K06248]
* COL1A1 (103549571): collagen type I alpha 1 chain [K06236]
* COL6A6 (103550795): collagen alpha-6(VI) chain [K06238]
* COL6A5 (103550797): collagen type VI alpha 5 chain [K06238]
* 103550800: collagen alpha-4(VI) chain-like [K06238]
* LAMA5 (103550984): laminin subunit alpha 5 [K06240]
* ITGA3 (103551055): integrin subunit alpha 3 [K06482]
* ITGA2B (103551206): integrin subunit alpha 2b [K06476]
* LAMC2 (103552000): laminin subunit gamma 2 [K06246]
* LAMC1 (103552121): laminin subunit gamma 1 [K05635]
* TNN (103552178): tenascin N [K06252]
* TNR (103552228): tenascin R [K06252]
* LAMB4 (103552450): laminin subunit beta-4-like [K06245]
* SV2B (103552710): synaptic vesicle glycoprotein 2B [K06258]
* THBS3 (103552847): thrombospondin 3 [K04659]
* LAMA2 (103552993): laminin subunit alpha 2 [K05637]
* ITGA6 (103553123): integrin subunit alpha 6 [K06485]
* SPP1 (103553211): secreted phosphoprotein 1 [K06250]
* LAMB2 (103553398): laminin subunit beta 2 [K06243]
* DAG1 (103553414): dystroglycan 1 [K06265]
* CD47 (103553512): CD47 molecule [K06266]
* COL9A2 (103553566): collagen type IX alpha 2 chain [K08131]
* COL1A2 (103553631): collagen type I alpha 2 chain [K06236]
* ITGA9 (103553903): integrin subunit alpha 9 [K06585]
* GP6 (103554722): glycoprotein VI platelet [K06264]
* ITGA11 (103554819): integrin subunit alpha 11 [K06587]
* FREM2 (103555534): FRAS1 related extracellular matrix protein 2 [K23380]
* VTN (103555940): vitronectin [K06251]
* ITGA10 (103556229): integrin subunit alpha 10 [K06586]
* COL4A2 (103556641): collagen type IV alpha 2 chain [K06237]
* COL4A1 (103556643): collagen type IV alpha 1 chain [K06237]
* THBS4 (103556665): thrombospondin 4 [K04659]
* THBS1 (103556716): thrombospondin 1 [K16857]
* COL9A3 (103556870): collagen type IX alpha 3 chain [K08131]
* SDC4 (103557207): syndecan 4 [K16338]
* COL6A3 (103557612): collagen type VI alpha 3 chain [K06238]
* ITGAV (103557856): integrin subunit alpha V [K06487]
* ITGA1 (103558069): integrin subunit alpha 1 [K06480]
* ITGA2 (103558080): integrin subunit alpha 2 [K06481]
* COL6A1 (103558411): collagen type VI alpha 1 chain [K06238]
* COL6A2 (103558413): collagen type VI alpha 2 chain [K06238]
* HSPG2 (103558488): heparan sulfate proteoglycan 2 [K06255]
* AGRN (103558565): agrin [K06254]
* COL4A5 (103559208): collagen type IV alpha 5 chain [K06237]
* ITGB7 (103559421): integrin subunit beta 7 [K06590]
* ITGA8 (103559616): integrin alpha-8 [K06584]
* ITGB8 (103559760): integrin subunit beta 8 [K06591]
* ITGA7 (103560209): integrin subunit alpha 7 [K06583]
* GP1BA (103560661): glycoprotein Ib platelet alpha subunit [K06261]
* ITGB3 (103560746): integrin subunit beta 3 [K06493]
* LAMC3 (103561038): laminin subunit gamma 3 [K06247]
* FRAS1 (103561755): extracellular matrix protein FRAS1 [K23379]
* TNC (103561782): tenascin [K06252]
* FREM1 (103562025): LOW QUALITY PROTEIN: FRAS1-related extracellular matrix protein 1 [K23380]
* CD36 (103562348): CD36 molecule [K06259]
* FN1 (103563053): fibronectin 1 [K05717]
* ITGA5 (103563237): integrin subunit alpha 5 [K06484]
* TNXB (103563303): tenascin XB [K06252]
* HMMR (103563563): hyaluronan mediated motility receptor [K06267]
* CD44 (103564466): CD44 molecule (Indian blood group) [K06256]
* LAMA1 (103564595): laminin subunit alpha 1 [K05637]
* COMP (103565076): cartilage oligomeric matrix protein [K04659]
* MEPE (103565306): matrix extracellular phosphoglycoprotein [K26442]
* IBSP (103565307): integrin binding sialoprotein [K06253]
* DMP1 (103565308): dentin matrix acidic phosphoprotein 1 [K23328]
* ITGB1 (103565316): integrin subunit beta 1 [K05719]
* LAMA3 (103566148): laminin subunit alpha 3 [K06240]
* RELN (103566810): reelin [K06249; EC 3.4.21.-]
* SDC1 (103567274): syndecan 1 [K06257]
* GP1BB (103567568): glycoprotein Ib platelet beta subunit [K06262]
* LAMB1 (103567994): laminin subunit beta 1 [K05636]

## Compounds on the reference map, across all species
Hyaluronic acid

Name of this pathway: ECM-receptor interaction - Equus przewalskii (Przewalski's horse)
KEGG pathway epz04512
Class: Environmental Information Processing > Signaling molecules and interaction

The extracellular matrix (ECM) consists of a complex mixture of structural and functional macromolecules and serves an important role in tissue and organ morphogenesis and in the maintenance of cell and tissue structure and function. Specific interactions between cells and the ECM are mediated by transmembrane molecules, mainly integrins and perhaps also proteoglycans, CD36, or other cell-surface-associated components. These interactions lead to a direct or indirect control of cellular activities such as adhesion, migration, differentiation, proliferation, and apoptosis. In addition, integrins function as mechanoreceptors and provide a force-transmitting physical link between the ECM and the cytoskeleton. Integrins are a family of glycosylated, heterodimeric transmembrane adhesion receptors that consist of noncovalently bound alpha- and beta-subunits.

## Related pathways
* Focal adhesion
